# Ribosome - Empedobacter brevis
KEGG pathway ebv03010
Organism: Empedobacter brevis (Prokaryotes > Bacteria > Bacteroidota > Empedobacter)
Derived from the reference map by orthology, which does not show that the pathway is active here.
Class: Genetic Information Processing > Translation

Genes:
  F0358_01125: 16S ribosomal RNA [K01977]
  F0358_01675: 16S ribosomal RNA [K01977]
  F0358_03350: 16S ribosomal RNA [K01977]
  F0358_04710: 16S ribosomal RNA [K01977]
  F0358_06760: 16S ribosomal RNA [K01977]
  F0358_09720: 16S ribosomal RNA [K01977]
  F0358_10370: 16S ribosomal RNA [K01977]
  F0358_01110: 23S ribosomal RNA [K01980]
  F0358_01660: 23S ribosomal RNA [K01980]
  F0358_03335: 23S ribosomal RNA [K01980]
  F0358_04725: 23S ribosomal RNA [K01980]
  F0358_06775: 23S ribosomal RNA [K01980]
  F0358_09735: 23S ribosomal RNA [K01980]
  F0358_10385: 23S ribosomal RNA [K01980]
  rrf (F0358_01105): 5S ribosomal RNA [K01985]
  rrf (F0358_01655): 5S ribosomal RNA [K01985]
  rrf (F0358_03330): 5S ribosomal RNA [K01985]
  rrf (F0358_04730): 5S ribosomal RNA [K01985]
  rrf (F0358_06780): 5S ribosomal RNA [K01985]
  rrf (F0358_09740): 5S ribosomal RNA [K01985]
  rrf (F0358_10390): 5S ribosomal RNA [K01985]
  F0358_07230: 30S ribosomal protein S1 [K02945]
  rpsB (F0358_08775): 30S ribosomal protein S2 [K02967]
  rpsC (F0358_01990): 30S ribosomal protein S3 [K02982]
  rpsD (F0358_01870): 30S ribosomal protein S4 [K02986]
  F0358_01910: 30S ribosomal protein S5 [K02988]
  F0358_00345: 30S ribosomal protein S6 [K02990]
  rpsG (F0358_02040): 30S ribosomal protein S7 [K02992]
  rpsH (F0358_01925): 30S ribosomal protein S8 [K02994]
  rpsI (F0358_08780): 30S ribosomal protein S9 [K02996]
  rpsJ (F0358_02030): 30S ribosomal protein S10 [K02946]
  rpsK (F0358_01875): 30S ribosomal protein S11 [K02948]
  F0358_02045: 30S ribosomal protein S12 [K02950]
  rpsM (F0358_01880): 30S ribosomal protein S13 [K02952]
  rpsN (F0358_01955): 30S ribosomal protein S14 [K02954]
  rpsO (F0358_09465): 30S ribosomal protein S15 [K02956]
  F0358_06280: 30S ribosomal protein S16 [K02959]
  rpsQ (F0358_01975): 30S ribosomal protein S17 [K02961]
  rpsR (F0358_00350): 30S ribosomal protein S18 [K02963]
  rpsS (F0358_02000): 30S ribosomal protein S19 [K02965]
  F0358_05545: 30S ribosomal protein S20 [K02968]
  F0358_02585: 30S ribosomal protein S21 [K02970]
  F0358_08960: 30S ribosomal protein THX [K19033]
  F0358_02530: 50S ribosomal protein L1 [K02863]
  rplB (F0358_02005): 50S ribosomal protein L2 [K02886]
  F0358_02020: 50S ribosomal protein L3 [K02906]
  rplD (F0358_02015): 50S ribosomal protein L4 [K02926]
  rplE (F0358_01960): 50S ribosomal protein L5 [K02931]
  F0358_01920: 50S ribosomal protein L6 [K02933]
  F0358_00355: 50S ribosomal protein L9 [K02939]
  F0358_02525: 50S ribosomal protein L10 [K02864]
  rplK (F0358_02535): 50S ribosomal protein L11 [K02867]
  F0358_02520: 50S ribosomal protein L7/L12 [K02935]
  rplM (F0358_08785): 50S ribosomal protein L13 [K02871]
  rplN (F0358_01970): 50S ribosomal protein L14 [K02874]
  F0358_01900: 50S ribosomal protein L15 [K02876]
  rplP (F0358_01985): 50S ribosomal protein L16 [K02878]
  rplQ (F0358_01860): 50S ribosomal protein L17 [K02879]
  F0358_01915: 50S ribosomal protein L18 [K02881]
  F0358_16760: 50S ribosomal protein L19 [K02884]
  rplT (F0358_03315): 50S ribosomal protein L20 [K02887]
  rplU (F0358_03660): 50S ribosomal protein L21 [K02888]
  F0358_01995: 50S ribosomal protein L22 [K02890]
  F0358_02010: 50S ribosomal protein L23 [K02892]
  F0358_01965: 50S ribosomal protein L24 [K02895]
  F0358_04935: 50S ribosomal protein L25/general stress protein Ctc [K02897]
  F0358_03655: 50S ribosomal protein L27 [K02899]
  F0358_01795: 50S ribosomal protein L28 [K02902]
  F0358_01980: 50S ribosomal protein L29 [K02904]
  rpmD (F0358_01905): 50S ribosomal protein L30 [K02907]
  F0358_16275: type
  rpmF (F0358_08500): 50S ribosomal protein L32 [K02911]
  rpmG (F0358_01790): 50S ribosomal protein L33 [K02913]
  F0358_07850: 50S ribosomal protein L34 [K02914]
  rpmI (F0358_03310): 50S ribosomal protein L35 [K02916]
  F0358_01885: 50S ribosomal protein L36 [K02919]
